One subsystem of AGORA2 Selenomonas ruminantium AC2024, a genome-scale metabolic model of Selenomonas ruminantium AC2024, version 2.01: 9 reactions and 7 genes.

- D-Erythrose 4-phosphate + H2O + NAD+ <-> 4-Phospho-D-erythronate + 2 H+ + NADH in the cytosol. Erythrose 4-phosphate dehydrogenase (EC 1.2.1.72), encoded by g.242786.CDS.153.
- ATP + Pyridoxamine -> ADP + H+ + Pyridoxamine 5-phosphate in the cytosol. Pyridoxamine Kinase (EC 2.7.1.35), encoded by g.242786.CDS.431 or g.242786.CDS.2083.
- H2O + O2 + Pyridoxamine 5-phosphate -> Hydrogen peroxide + Ammonium + Pyridoxal 5-phosphate in the cytosol. Pyridoxamine 5-Phosphate Oxidase (EC 1.4.3.5), encoded by g.242786.CDS.1051.
- Glyceraldehyde 3-phosphate + L-glutamine + D-ribulose 5-phosphate(2-) <-> L-glutamate + 3 H2O + H+ + phosphate + Pyridoxal 5-phosphate in the cytosol. Pyridoxal 5-phosphate synthase (EC 4.3.3.6), no gene assigned.
- L-glutamate + 2-Oxo-3-hydroxy-4-phosphobutanoate <-> 2-Oxoglutarate + O-Phospho-4-hydroxy-L-threonine in the cytosol. O-Phospho-4-hydroxy-L-threonine:2-oxoglutarate aminotransferase (EC 2.6.1.52), encoded by g.242786.CDS.2321.
- H2O + O-Phospho-4-hydroxy-L-threonine -> 4-Hydroxy-L-threonine + phosphate in the cytosol. 4-Hydroxy-L-threonine synthase (EC 4.2.3.1), encoded by g.242786.CDS.1148 or g.242786.CDS.292.
- ATP + Pyridoxal -> ADP + H+ + Pyridoxal 5-phosphate in the cytosol. Pyridoxal Kinase (EC 2.7.1.35), encoded by g.242786.CDS.431 or g.242786.CDS.2083.
- ATP + Pyridoxine -> ADP + H+ + Pyridoxine 5-phosphate in the cytosol. Pyridoxine Kinase (EC 2.7.1.35), encoded by g.242786.CDS.431 or g.242786.CDS.2083.
- O2 + Pyridoxine 5-phosphate -> Hydrogen peroxide + Pyridoxal 5-phosphate in the cytosol. Pyridoxine 5-Phosphate Oxidase (EC 1.4.3.5), encoded by g.242786.CDS.1051.

Genes: g.242786.CDS.1148, g.242786.CDS.292, g.242786.CDS.153, g.242786.CDS.2321, g.242786.CDS.1051, g.242786.CDS.431, g.242786.CDS.2083

Subsystem: Vitamin B6 metabolism